Organism: Hymenobacter luteus. Proteins placed by automatic annotation (unreviewed entries).

Member: apolipoprotein N-acyltransferase (EC 2.3.1.269). Genes: lnt (HNQ93_001110, A0A7W9WBC5)
  N-terminal S-1,2-diacyl-sn-glyceryl-L-cysteinyl-[lipoprotein] + a glycerophospholipid = N-acyl-S-1,2-diacyl-sn-glyceryl-L-cysteinyl-[lipoprotein] + a 2-acyl-sn-glycero-3-phospholipid + H(+) [RHEA:48228]

Pathway: lipoprotein biosynthesis (N-acyl transfer) (protein modification) in Hymenobacter luteus.
